Organism: Solanum lycopersicum
Source: MapMan bin assignment (PLAZA 5.0)

Genes assigned to this bin (1):
- LOC101246715 (uncharacterized LOC101246715)

MapMan bin: Protein translocation > nucleus > nucleocytoplasmic transport > cargo receptor activities > import karyopherin (IMB5)
Identifier: 23.5.1.2.6
Parent bin: Protein translocation > nucleus > nucleocytoplasmic transport > cargo receptor activities
